Cofactor and Prosthetic Group Biosynthesis in Pricia antarctica DSM 23421
Subsystem of EMBL GEMs Pricia antarctica DSM 23421, a genome-scale metabolic model of Pricia antarctica DSM 23421. It holds 114 reactions and 93 genes.
The model file names no subsystems; reactions are grouped by the subsystem or pathway that their identifiers have in BiGG, VMH, KEGG or MetaCyc, so a group may be only a fragment of its pathway.

- Chorismate + L-Glutamine → 4-amino-4-deoxychorismate + L-Glutamate in the cytosol. 4-amino-4-deoxychorismate synthase (EC 2.6.1.85), encoded by WP_091869910.1 and WP_091871470.1.
- 4-amino-4-deoxychorismate → 4-Aminobenzoate + H+ + Pyruvate in the cytosol. 4-aminobenzoate synthase (EC 4.1.3.38), encoded by WP_091869702.1.
- 4-Aminobenzoate + 6-hydroxymethyl-dihydropterin pyrophosphate → Dihydropteroate + Diphosphate in the cytosol. Dihydropteroate synthase (EC 2.5.1.15), encoded by WP_091869023.1.
- ATP + Dihydropteroate + L-Glutamate → ADP + 7,8-Dihydrofolate + H+ + Phosphate in the cytosol. Dihydrofolate synthase (EC 6.3.2.17), encoded by WP_091872217.1.
- 7,8-Dihydrofolate + H+ + NADPH ⇌ NADP+ + 5,6,7,8-Tetrahydrofolate in the cytosol. Dihydrofolate reductase (EC 1.5.1.3), encoded by WP_091872124.1.
- Glyceraldehyde 3-phosphate + H+ + Pyruvate → CO2 + 1-deoxy-D-xylulose 5-phosphate in the cytosol. 1-deoxy-D-xylulose 5-phosphate synthase (EC 2.2.1.7), encoded by WP_091865740.1.
- 1-deoxy-D-xylulose 5-phosphate + NAD+ + O-Phospho-4-hydroxy-L-threonine → CO2 + H+ + 2 H2O + NADH + Pyridoxine 5'-phosphate + Phosphate in the cytosol. Pyridoxine 5'-phosphate synthase, encoded by WP_091867011.1 and WP_091872728.1.
- O2 + Pyridoxine 5'-phosphate → Hydrogen peroxide + Pyridoxal 5'-phosphate in the cytosol. Pyridoxine 5'-phosphate oxidase (EC 1.4.3.5), encoded by WP_091870811.1.
- D-Alanine + Pyridoxal 5'-phosphate → Pyridoxamine 5'-phosphate + Pyruvate in the cytosol. D-alanine transaminase, encoded by WP_091867611.1.
- H2O + Pyridoxamine 5'-phosphate → Phosphate + Pyridoxamine in the cytosol. Hypothetical enyme (EC 3.1.3.74), no gene assigned.
- H2O + O2 + Pyridoxamine 5'-phosphate → Hydrogen peroxide + Ammonium + Pyridoxal 5'-phosphate in the cytosol. Pyridoxamine 5'-phosphate oxidase (EC 1.4.3.5), encoded by WP_091870811.1.
- L-Alanine + Pyridoxal 5'-phosphate → Pyridoxamine 5'-phosphate + Pyruvate in the cytosol. Alanine transaminase, encoded by WP_091867611.1.
- H2O + Pyridoxal 5'-phosphate → Phosphate + Pyridoxal in the cytosol. Pyridoxal 5-phosphate phosphatase (EC 3.1.3.74), encoded by WP_091866802.1.
- ATP + Pyridoxal → ADP + H+ + Pyridoxal 5'-phosphate in the cytosol. Pyridoxal kinase (EC 2.7.1.35), no gene assigned.
- H2O + Pyridoxine 5'-phosphate → Phosphate + Pyridoxine in the cytosol. Pyridoxine 5-phosphate phosphatase (EC 3.1.3.74), encoded by WP_091866802.1.
- ATP + L-Glutamate + TRNA (Glu) → AMP + L-Glutamyl-tRNA(Glu) + Diphosphate in the cytosol. Glutamyl-tRNA synthetase (EC 6.1.1.24), encoded by WP_091865384.1.
- L-Glutamyl-tRNA(Glu) + H+ + NADPH → L-Glutamate 1-semialdehyde + NADP+ + TRNA (Glu) in the cytosol. Glutamyl-tRNA reductase (EC 1.2.1.70), encoded by WP_091865040.1.
- L-Glutamate 1-semialdehyde ⇌ 5-Amino-4-oxopentanoate in the cytosol. Glutamate-1-semialdehyde aminotransferase (EC 5.4.3.8), encoded by WP_091873977.1.
- 2 5-Amino-4-oxopentanoate → H+ + 2 H2O + Porphobilinogen in the cytosol. Porphobilinogen synthase (EC 4.2.1.24), encoded by WP_091865025.1.
- H2O + 4 Porphobilinogen → Hydroxymethylbilane + 4 Ammonium in the cytosol. Hydroxymethylbilane synthase (EC 4.3.1.8), encoded by WP_091865038.1.
- Hydroxymethylbilane → H2O + Uroporphyrinogen III in the cytosol. Uroporphyrinogen-III synthase (EC 4.2.1.75), encoded by WP_091872005.1.
- 2 S-Adenosyl-L-methionine + Uroporphyrinogen III → 2 S-Adenosyl-L-homocysteine + Dihydrosirohydrochlorin + H+ in the cytosol. Uroporphyrinogen methyltransferase (EC 2.1.1.107), encoded by WP_091872005.1.
- Dihydrosirohydrochlorin + NAD+ → H+ + NADH + Sirohydrochlorin in the cytosol. Sirohydrochlorin dehydrogenase (NAD) (EC 1.3.1.76), encoded by WP_091872005.1.
- Fe2+ + Sirohydrochlorin → 3 H+ + Siroheme in the cytosol. Sirohydrochlorin ferrochelatase (EC 4.99.1.4), encoded by WP_091872005.1.
- 4 H+ + Uroporphyrinogen III → 4 CO2 + Coproporphyrinogen III in the cytosol. Uroporphyrinogen decarboxylase (uroporphyrinogen III) (EC 4.1.1.37), encoded by WP_091865033.1.
- Coproporphyrinogen III + 2 H+ + O2 → 2 CO2 + 2 H2O + Protoporphyrinogen IX in the cytosol. Coproporphyrinogen oxidase (O2 required) (EC 1.3.3.3), encoded by WP_091865029.1 or WP_091866417.1.
- 1.5 O2 + Protoporphyrinogen IX → 3 H2O + Protoporphyrin in the cytosol. Protoporphyrinogen oxidase (aerobic) (EC 1.3.3.4), encoded by WP_091869750.1 or WP_091872446.1.
- Fe2+ + Protoporphyrin → 2 H+ + Protoheme in the cytosol. Ferrochelatase (EC 4.99.1.1), encoded by WP_091865047.1.
- Farnesyl diphosphate + H2O + Protoheme → Heme O + Diphosphate in the cytosol. Heme O synthase (EC 2.5.1.-), encoded by WP_091867141.1.
- 2 S-Adenosyl-L-methionine + Coproporphyrinogen III → 2 CO2 + 2 5'-Deoxyadenosine + 2 L-Methionine + Protoporphyrinogen IX in the cytosol. Oxygen Independent coproporphyrinogen-III oxidase (EC 1.3.99.22), encoded by WP_091868636.1.
- 5'-Deoxyadenosine + H2O → 5'-deoxyribose + Adenine in the cytosol. 5'-deoxyadenosine nuclosidase, no gene assigned.
- L-Glutamate + 2-Oxo-3-hydroxy-4-phosphobutanoate ⇌ 2-Oxoglutarate + O-Phospho-4-hydroxy-L-threonine in the cytosol. O-Phospho-4-hydroxy-L-threonine:2-oxoglutarate aminotransferase (EC 2.6.1.52), no gene assigned.
- 2-Oxoglutarate + H+ + Thiamine diphosphate → CO2 + Succinate semialdehyde-thiamin diphosphate anion in the cytosol. 2-oxoglutarate decarboxylase (EC 4.1.1.71), no gene assigned.
- Isochorismate + Succinate semialdehyde-thiamin diphosphate anion → 2-Succinyl-6-hydroxy-2,4-cyclohexadiene-1-carboxylate + Pyruvate + Thiamine diphosphate in the cytosol. 2-succinyl-6-hydroxy-2,4-cyclohexadiene 1-carboxylate synthase, encoded by WP_091870194.1.
- 2-Succinyl-6-hydroxy-2,4-cyclohexadiene-1-carboxylate → H2O + O-Succinylbenzoate in the cytosol. O-succinylbenzoate-CoA synthase (EC 4.2.1.113), encoded by WP_091872775.1.
- ATP + CoA + O-Succinylbenzoate → AMP + Diphosphate + O-Succinylbenzoyl-CoA in the cytosol. O-succinylbenzoate-CoA ligase (EC 6.2.1.26), encoded by WP_091870228.1.
- O-Succinylbenzoyl-CoA → CoA + 1,4-Dihydroxy-2-naphthoate in the cytosol. Naphthoate synthase (EC 4.1.3.36), encoded by WP_091867551.1.
- 1,4-Dihydroxy-2-naphthoate + All-trans-Octaprenyl diphosphate → 2-Demethylmenaquinone 8 + CO2 + H+ + Diphosphate in the cytosol. 1,4-dihydroxy-2-naphthoate octaprenyltransferase, encoded by WP_091871014.1.
- 1,4-Dihydroxy-2-naphthoate + H+ + All-trans-Octaprenyl diphosphate → 2-Demethylmenaquinol 8 + CO2 + Diphosphate in the cytosol. 1,4-dihydroxy-2-naphthoate octaprenyltransferase (EC 2.5.1.74), encoded by WP_091871014.1.
- 2-Demethylmenaquinol 8 + S-Adenosyl-L-methionine → S-Adenosyl-L-homocysteine + H+ + Menaquinol 8 in the cytosol. S-adenosylmethione:2-demthylmenaquinole methyltransferase (menaquinone 8) (EC 2.1.1.163), encoded by WP_091866619.1 or WP_091866758.1.
- H2O + O-Phospho-4-hydroxy-L-threonine → 4-Hydroxy-L-threonine + Phosphate in the cytosol. 4-Hydroxy-L-threonine synthase (EC 4.2.3.1), encoded by WP_091870902.1.
- 4-Hydroxy-L-threonine + ATP → ADP + H+ + O-Phospho-4-hydroxy-L-threonine in the cytosol. 4-Hydroxy-L-threonine kinase (EC 2.7.1), no gene assigned.
- L-Aspartate + H+ → Beta-Alanine + CO2 in the cytosol. Aspartate 1-decarboxylase (EC 4.1.1.15), encoded by WP_091864819.1 or WP_091869013.1.
- Beta-Alanine + ATP + (R)-Pantoate → AMP + H+ + (R)-Pantothenate + Diphosphate in the cytosol. Pantothenate synthase (EC 6.3.2.1), encoded by WP_091864817.1.
- ATP + (R)-Pantothenate → D-4'-Phosphopantothenate + ADP + H+ in the cytosol. Pantothenate kinase (EC 2.7.1.33), encoded by WP_091864648.1 or WP_091867443.1.
- D-4'-Phosphopantothenate + CTP + L-Cysteine → N-((R)-4-Phosphopantothenoyl)-L-cysteine + CMP + H+ + Diphosphate in the cytosol. Phosphopantothenate-cysteine ligase (EC 6.3.2.5), encoded by WP_091867563.1.
- N-((R)-4-Phosphopantothenoyl)-L-cysteine + H+ → CO2 + Pantetheine 4'-phosphate in the cytosol. Phosphopantothenoylcysteine decarboxylase (EC 4.1.1.36), encoded by WP_091867563.1.
- ATP + H+ + Pantetheine 4'-phosphate → Dephospho-CoA + Diphosphate in the cytosol. Pantetheine-phosphate adenylyltransferase (EC 2.7.7.3), encoded by WP_091872286.1.
- ATP + Dephospho-CoA → ADP + CoA + H+ in the cytosol. Dephospho-CoA kinase (EC 2.7.1.24), encoded by WP_091867574.1.
- L-Aspartate + O2 → H+ + Hydrogen peroxide + Iminoaspartate in the cytosol. L-aspartate oxidase (EC 1.4.3.16), no gene assigned.
- Dihydroxyacetone phosphate + Iminoaspartate → 2 H2O + Phosphate + Quinolinate in the cytosol. Quinolinate synthase (EC 2.5.1.72), no gene assigned.
- 2 H+ + 5-Phospho-alpha-D-ribose 1-diphosphate + Quinolinate → CO2 + Nicotinate D-ribonucleotide + Diphosphate in the cytosol. Nicotinate-nucleotide diphosphorylase (carboxylating) (EC 2.4.2.19), encoded by WP_091869640.1.
- L-Cysteine + Dethiobiotin → L-Alanine + Biotin + 2 H+ in the cytosol. Biotin synthase (ala-L producing), encoded by WP_091864792.1.
- Dethiobiotin + 2 Sulfur ⇌ Biotin + Hydrogen sulfide in the cytosol. Biotin synthase (EC 2.8.1.6), no gene assigned.
- S-Adenosyl-L-methionine + Dethiobiotin + Sulfur → Biotin + 5'-Deoxyadenosine + H+ + L-Methionine in the cytosol. Biotin synthase (EC 2.8.1.6), encoded by WP_091864792.1.
- D-Ribulose 5-phosphate → 3,4-dihydroxy-2-butanone 4-phosphate + Formate + H+ in the cytosol. 3,4-Dihydroxy-2-butanone-4-phosphate synthase (EC 4.1.99.12), encoded by WP_091869336.1.
- 4-(1-D-Ribitylamino)-5-aminouracil + 3,4-dihydroxy-2-butanone 4-phosphate → 6,7-Dimethyl-8-(1-D-ribityl)lumazine + 2 H2O + Phosphate in the cytosol. Riboflavin synthase (EC 2.5.1.78), encoded by WP_091869132.1 or (WP_091869132.1 and WP_091872732.1).
- 2 6,7-Dimethyl-8-(1-D-ribityl)lumazine → 4-(1-D-Ribitylamino)-5-aminouracil + Riboflavin in the cytosol. Riboflavin synthase (EC 2.5.1.9), encoded by WP_091869132.1 or (WP_091869132.1 and WP_091872732.1).
- H+ + NADPH + Riboflavin → NADP+ + Reduced riboflavin in the cytosol. Flavin reductase (EC 1.5.1.41), encoded by WP_091869326.1.
- H+ + NADH + Riboflavin → NAD+ + Reduced riboflavin in the cytosol. Flavin reductase (NAD) (EC 1.5.1.41), encoded by WP_091869326.1.
- ATP + Riboflavin → ADP + FMN + H+ in the cytosol. Riboflavin kinase (EC 2.7.1.26), encoded by WP_091864551.1.
- ATP + FMN + H+ → FAD + Diphosphate in the cytosol. FMN adenylyltransferase (EC 2.7.7.2), encoded by WP_091864551.1.
- FMN + H+ + NADH → Reduced FMN + NAD+ in the cytosol. FMN reductase (EC 1.5.1.42), encoded by WP_091867953.1.
- 2,3-dihydroxybenzoylserine + H2O → 2,3-Dihydroxybenzoate + L-Serine in the cytosol. 2,3-dihydroxybenzoylserine hydrolase, no gene assigned.
- 2,3-Dihydroxybenzoate + ATP + H+ → (2,3-Dihydroxybenzoyl)adenylate + Diphosphate in the cytosol. 2,3-dihydroxybenzoate adenylate synthase (EC 2.7.7.58), no gene assigned.
- 3 (2,3-Dihydroxybenzoyl)adenylate + 3 L-seryl-AMP → 6 AMP + Enterochelin + 9 H+ in the cytosol. Enterochelin synthase, no gene assigned.
- ATP + H+ + L-Serine ⇌ Diphosphate + L-seryl-AMP in the cytosol. (L-seryl)adenylate synthase, encoded by WP_091870771.1.
- D-Erythrose 4-phosphate + H2O + NAD+ ⇌ 4-Phospho-D-erythronate + 2 H+ + NADH in the cytosol. Erythrose 4-phosphate dehydrogenase (EC 1.2.1.72), encoded by WP_091870338.1.
- 4-Phospho-D-erythronate + NAD+ ⇌ H+ + NADH + 2-Oxo-3-hydroxy-4-phosphobutanoate in the cytosol. Erythronate 4-phosphate (4per) dehydrogenase (EC 1.1.1.290), encoded by WP_091864740.1.
- ATP + GDP → AMP + H+ + Guanosine 3',5'-bis(diphosphate) in the cytosol. GDP diphosphokinase (EC 2.7.6.5), encoded by WP_091869080.1.
- H2O + Guanosine 3',5'-bis(diphosphate) → GDP + Diphosphate in the cytosol. Guanosine-3',5'-bis(diphosphate) 3'-diphosphatase (EC 3.1.7.2), encoded by WP_091874300.1.
- Oxidized glutathione + H+ + NADPH ⇌ 2 Reduced glutathione + NADP+ in the cytosol. Glutathione oxidoreductase (EC 1.8.1.7), encoded by WP_091864758.1 or WP_091872757.1.
- Reduced glutathione + H2O → Cys-Gly + L-Glutamate in the periplasm. Glutathione hydralase (periplasmic) (EC 3.4.19, 3.4.19.13), encoded by WP_091867710.1 or WP_091869881.1.
- GTP + H2O → 2-Amino-4-hydroxy-6-(erythro-1,2,3-trihydroxypropyl)dihydropteridine triphosphate + Formate + H+ in the cytosol. GTP cyclohydrolase I (EC 3.5.4.16), encoded by WP_091867482.1 or WP_091868876.1.
- 2-Amino-4-hydroxy-6-(erythro-1,2,3-trihydroxypropyl)dihydropteridine triphosphate + H2O → Dihydroneopterin monophosphate + H+ + Diphosphate in the cytosol. Dihydroneopterin triphosphate pyrophosphatase (EC 3.6.1.67), encoded by WP_091866039.1 or WP_091868562.1 or WP_091868914.1 or WP_091870039.1 or WP_091871548.1.
- Dihydroneopterin monophosphate + H2O → Dihydroneopterin + Phosphate in the cytosol. Dihydroneopterin monophosphate dephosphorylase (EC 3.6.1.-), encoded by WP_091866039.1 or WP_091868562.1 or WP_091870039.1 or WP_091871548.1.
- Dihydroneopterin ⇌ 6-hydroxymethyl dihydropterin + Glycolaldehyde in the cytosol. Dihydroneopterin aldolase reversible (EC 4.1.2.25), encoded by WP_091867620.1.
- 6-hydroxymethyl dihydropterin + ATP → 6-hydroxymethyl-dihydropterin pyrophosphate + AMP + H+ in the cytosol. 6-hydroxymethyl-dihydropterin pyrophosphokinase (EC 2.7.6.3), no gene assigned.
- GTP + 3 H2O → 2,5-Diamino-6-(ribosylamino)-4-(3H)-pyrimidinone 5'-phosphate + Formate + 2 H+ + Diphosphate in the cytosol. GTP cyclohydrolase II (25drapp) (EC 3.5.4.25), encoded by WP_091869336.1.
- 2,5-Diamino-6-(ribosylamino)-4-(3H)-pyrimidinone 5'-phosphate + H+ + H2O → 5-Amino-6-(5'-phosphoribosylamino)uracil + Ammonium in the cytosol. Diaminohydroxyphosphoribosylaminopryrimidine deaminase (25drapp) (EC 3.5.4.26), encoded by WP_091869741.1.
- 5-Amino-6-(5'-phosphoribosylamino)uracil + H+ + NADPH → 5-Amino-6-(5'-phosphoribitylamino)uracil + NADP+ in the cytosol. 5-amino-6-(5-phosphoribosylamino)uracil reductase (EC 1.1.1.193), encoded by WP_091869741.1.
- 5-Amino-6-(5'-phosphoribitylamino)uracil + H2O → 4-(1-D-Ribitylamino)-5-aminouracil + Phosphate in the cytosol. Pyrimidine phosphatase (EC 3.1.3.-), no gene assigned.
- ATP + GTP → AMP + Guanosine 3'-diphosphate 5'-triphosphate + H+ in the cytosol. GTP diphosphokinase (EC 2.7.6.5), encoded by WP_091869080.1.
- Guanosine 3'-diphosphate 5'-triphosphate + H2O → GTP + Diphosphate in the cytosol. Guanosine 3'-diphosphate 5'-triphosphate 3'-diphosphatase (EC 3.1.7.2), encoded by WP_091874300.1.
- Chorismate ⇌ Isochorismate in the cytosol. Isochorismate synthase (EC 5.4.4.2), encoded by WP_091870192.1.
- Isopentenyl diphosphate ⇌ Dimethylallyl diphosphate in the cytosol. Isopentenyl-diphosphate D-isomerase (EC 5.3.3.2), encoded by WP_091869668.1 or WP_091871328.1.
- Dimethylallyl diphosphate + Isopentenyl diphosphate → Geranyl diphosphate + Diphosphate in the cytosol. Dimethylallyltranstransferase (EC 2.5.1.1), encoded by WP_091865760.1 or WP_091871943.1.
- Geranyl diphosphate + Isopentenyl diphosphate → Farnesyl diphosphate + Diphosphate in the cytosol. Geranyltranstransferase (EC 2.5.1.10), encoded by WP_091865760.1 or WP_091871943.1.
- Farnesyl diphosphate + 5 Isopentenyl diphosphate → All-trans-Octaprenyl diphosphate + 5 Diphosphate in the cytosol. Octaprenyl pyrophosphate synthase (EC 2.5.1.90), encoded by WP_091871943.1.
- Farnesyl diphosphate + 8 Isopentenyl diphosphate → 8 Diphosphate + Undecaprenyl diphosphate in the cytosol. Undecaprenyl diphosphate synthase (EC 2.5.1, 2.5.1.31, 2.5.1.), encoded by WP_091867005.1.
- H+ + Octanoyl-ACP (n-C8:0ACP) → Acyl carrier protein + Octanoate (protein bound) in the cytosol. Lipoyl(octanoyl) transferase, encoded by WP_091874027.1.
- [4Fe-4S] iron-sulfur cluster + 2 S-Adenosyl-L-methionine + H+ + NAD+ + Octanoate (protein bound) → [2Fe-2S] iron-sulfur cluster + 2 5'-Deoxyadenosine + 2 Fe2+ + Lipoate (protein bound) + 2 L-Methionine + NADH in the cytosol. Lipoate synthase, encoded by WP_091871648.1.
- [2Fe-2S] iron-sulfur cluster + S-Adenosyl-L-methionine + Dethiobiotin → [2Fe-1S] desulfurated iron-sulfur cluster + Biotin + 5'-Deoxyadenosine + H+ + L-Methionine in the cytosol. Biotin synthase, encoded by WP_091864792.1.
- [2Fe-1S] desulfurated iron-sulfur cluster + IscS with bound sulfur + IscU scaffold protein → 4 H+ + IscS sulfur acceptor protein + IscU with bound [2Fe-2S] cluster in the cytosol. ISC [2Fe-2S] regeneration, no gene assigned.
- L-Cysteine + IscS sulfur acceptor protein → L-Alanine + IscS with bound sulfur in the cytosol. ISC Cysteine desulfuration, encoded by WP_091869055.1.
- 4 H+ + IscU with bound [2Fe-2S] cluster → [2Fe-2S] iron-sulfur cluster + IscU scaffold protein in the cytosol. ISC [2Fe-2S] Transfer, no gene assigned.
- [2Fe-1S] desulfurated iron-sulfur cluster + ATP + H2O + SufBCD scaffold complex + SufSE with bound sulfur → ADP + 5 H+ + Phosphate + SufBCD with bound [2Fe-2S] cluster + SufSE sulfur acceptor complex in the cytosol. SUF [2Fe-2S] regeneration, encoded by WP_091872515.1 and WP_091872519.1 and WP_091872522.1 and WP_091872526.1 and WP_091873021.1.
- ATP + FADH2 + 2 Fe2+ + H2O + SufBCD with bound [2Fe-2S] cluster + 2 SufSE with bound sulfur → ADP + FAD + 7 H+ + Phosphate + SufBCD with two bound [2Fe-2S] clusters + 2 SufSE sulfur acceptor complex in the cytosol. SUF [2Fe-2S] Synthesis II, no gene assigned.
- FADH2 + 2 H+ + SufBCD with two bound [2Fe-2S] clusters → FAD + SufBCD with bound [4Fe-4S] cluster in the cytosol. SUF [4Fe-4S] Reduction, encoded by WP_091872519.1 and WP_091872522.1 and WP_091872526.1.
- 4 H+ + SufBCD with bound [4Fe-4S] cluster → [4Fe-4S] iron-sulfur cluster + SufBCD scaffold complex in the cytosol. SUF [4Fe-4S] Transfer, no gene assigned.
- 2 [4Fe-4S] iron-sulfur cluster + 2 H+ + Hydrogen peroxide → 2 [3Fe-4S] damaged iron-sulfur cluster + 2 Fe3+ + 2 H2O in the cytosol. Iron-sulfur cluster damage (peroxide, spontaneous), spontaneous (no gene).
- [3Fe-4S] damaged iron-sulfur cluster + Fe2+ → [4Fe-4S] iron-sulfur cluster in the cytosol. Iron-sulfur cluster repair, encoded by WP_091868596.1.
- L-Cysteine + SufSE sulfur acceptor complex → L-Alanine + SufSE with bound sulfur in the cytosol. SUF Cysteine desulfuration, encoded by WP_091872515.1 and WP_091873021.1.
- 3-Methyl-2-oxobutanoate + H2O + 5,10-Methylenetetrahydrofolate → 2-Dehydropantoate + 5,6,7,8-Tetrahydrofolate in the cytosol. 3-methyl-2-oxobutanoate hydroxymethyltransferase (EC 2.1.2.11), encoded by WP_091867637.1.
- 2-Dehydropantoate + H+ + NADPH → NADP+ + (R)-Pantoate in the cytosol. 2-dehydropantoate 2-reductase (EC 1.1.1.169), encoded by WP_091870576.1.
- H2O + NAD+ → AMP + 2 H+ + NMN in the cytosol. NAD diphosphatase (EC 3.6.1.9), encoded by WP_091869756.1.
- ATP + H+ + NMN → NAD+ + Diphosphate in the cytosol. Nicotinamide-nucleotide adenylyltransferase (EC 2.7.7.18), encoded by WP_091865730.1 or WP_091865767.1.
- ATP + NAD+ → ADP + H+ + NADP+ in the cytosol. NAD kinase (EC 2.7.1.23), encoded by WP_091867007.1.
- ATP + Deamino-NAD+ + Ammonium → AMP + H+ + NAD+ + Diphosphate in the cytosol. NAD synthase (nh3) (EC 6.3.1.5), encoded by WP_091871916.1.
- H2O + Nicotinamide → Nicotinate + Ammonium in the cytosol. Nicotinamidase (EC 3.5.1.19), encoded by WP_091874078.1.
- ATP + H2O + Nicotinate + 5-Phospho-alpha-D-ribose 1-diphosphate → ADP + Nicotinate D-ribonucleotide + Phosphate + Diphosphate in the cytosol. Nicotinic acid mononucleotide pyrophosphorylase (EC 6.3.4.21), encoded by WP_091866872.1.
- ATP + N Ribosylnicotinamide C11H15N2O5 → ADP + H+ + NMN in the cytosol. Ribosylnicotinamide kinase (EC 2.7.1.22), encoded by WP_091865767.1.
- ATP + Thiamin → ADP + H+ + Thiamin monophosphate in the cytosol. Thiamine kinase (EC 2.7.1.89), no gene assigned.
- ATP + Thiamin monophosphate → ADP + Thiamine diphosphate in the cytosol. Thiamine-phosphate kinase (EC 2.7.4.16), encoded by WP_091872539.1.

Genes: WP_091870902.1, WP_091869702.1, WP_091869910.1, WP_091871470.1, WP_091867611.1, WP_091866619.1, WP_091866758.1, WP_091869741.1, WP_091864819.1, WP_091869013.1, WP_091864792.1, WP_091865029.1, WP_091866417.1, WP_091868636.1, WP_091869336.1, WP_091872124.1, WP_091872217.1, WP_091871014.1, WP_091867620.1, WP_091869023.1, WP_091865760.1, WP_091871943.1, WP_091866039.1, WP_091868562.1, WP_091870039.1, WP_091871548.1, WP_091868914.1, WP_091867574.1, WP_091870576.1, WP_091865740.1, WP_091870338.1, WP_091865047.1, WP_091868596.1, WP_091869326.1, WP_091864551.1, WP_091867953.1, WP_091873977.1, WP_091869080.1, WP_091874300.1, WP_091865040.1, WP_091865384.1, WP_091864758.1, WP_091872757.1, WP_091867710.1, WP_091869881.1, WP_091867482.1, WP_091868876.1, WP_091867141.1, WP_091865038.1, WP_091870192.1, WP_091869055.1, WP_091869668.1, WP_091871328.1, WP_091874027.1, WP_091871648.1, WP_091867637.1, WP_091869756.1, WP_091867007.1, WP_091871916.1, WP_091866872.1, WP_091865730.1, WP_091865767.1, WP_091874078.1, WP_091869640.1, WP_091867551.1, WP_091864817.1, WP_091870811.1, WP_091867011.1, WP_091872728.1, WP_091866802.1, WP_091864740.1, WP_091864648.1, WP_091867443.1, WP_091865025.1, WP_091867563.1, WP_091869750.1, WP_091872446.1, WP_091872286.1, WP_091869132.1, WP_091872732.1, WP_091872515.1, WP_091872519.1, WP_091872522.1, WP_091872526.1, WP_091873021.1, WP_091870771.1, WP_091870194.1, WP_091872005.1, WP_091870228.1, WP_091872775.1, WP_091872539.1, WP_091867005.1, WP_091865033.1